Organism: Thermococcus pacificus. Proteins placed by automatic annotation (unreviewed entries).

Sub-pathway: S-adenosylmethioninamine from S-adenosyl-L-methionine
Step 1 of 1: adenosylmethionine decarboxylase (EC 4.1.1.50). Genes: speH (A3L08_02550, A0A218PA18)
  S-adenosyl-L-methionine + H(+) = S-adenosyl 3-(methylsulfanyl)propylamine + CO2 [RHEA:15981]

Pathway: S-adenosylmethioninamine biosynthesis (amine and polyamine biosynthesis) in Thermococcus pacificus.
